Propanoyl-CoA degradation in Phytophthora fragariae

Class: Metabolic intermediate metabolism. Proteins placed by automatic annotation (unreviewed entries).

Sub-pathway: succinyl-CoA from propanoyl-CoA
Step 1 of 3: propionyl-CoA carboxylase (EC 6.4.1.3). Genes: PF005_g20587 (A0A6A3IIL5)
  propanoyl-CoA + hydrogencarbonate + ATP = (S)-methylmalonyl-CoA + ADP + phosphate + H(+) [RHEA:23720]
  butanoyl-CoA + hydrogencarbonate + ATP = (2S)-ethylmalonyl-CoA + ADP + phosphate + H(+) [RHEA:59520]
